Pathway: RNA degradation - Corynebacterium marquesiae YSMAA1_1_H4
KEGG pathway cmau03018
Organism: Corynebacterium marquesiae YSMAA1_1_H4 (Prokaryotes > Bacteria > Actinomycetota > Mycobacteriales)
The steps and any description are KEGG's general ones. This genome's genes are matched to them by orthology.
Only part of this genome's gene assignments is listed here.
Class: Genetic Information Processing > Folding, sorting and degradation

## Genes
- rho (ACKFR3_00795): transcription termination factor Rho [K03628]
- ppk2 (ACKFR3_01650): polyphosphate kinase [K22468; EC 2.7.4.34]
- ppk2 (ACKFR3_07135): polyphosphate kinase [K22468; EC 2.7.4.34]
